A KEGG organism pathway
Organism: Rhizorhabdus dicambivorans (Prokaryotes > Bacteria > Alphaproteobacteria > Rhizorhabdus)
The steps and any description are KEGG's general ones. This genome's genes are matched to them by orthology.

Reactions:
  Homogentisate => 4-Maleylacetoacetate. Homogentisate + Oxygen <=> 4-Maleylacetoacetate (R02519, EC 1.13.11.5). Catalysed by homogentisate 1,2-dioxygenase: CMV14_23170.
  4-Maleylacetoacetate <=> 4-Fumarylacetoacetate (R03181, EC 5.2.1.2). Catalysed by maleylacetoacetate isomerase: maiA (CMV14_03415).
  4-Fumarylacetoacetate => Fumarate + Acetoacetate. Acetoacetate + Fumarate <=> 4-Fumarylacetoacetate + H2O (R01364, EC 3.7.1.2). Catalysed by fumarylacetoacetase: fahA (CMV14_23175).
  Acrylamide => Acrylic acid. Acrylic acid + Ammonia <=> Acrylamide + H2O (R05551, EC 3.5.1.4). Catalysed by amidase: CMV14_03650.
  Phenylacetaldehyde => Phenylacetic acid. Phenylacetaldehyde + NAD+ + H2O <=> Phenylacetic acid + NADH + H+ (R02536, EC 1.2.1.39). Catalysed by phenylacetaldehyde dehydrogenase: CMV14_18560.
  2-Phenylacetamide => Phenylacetic acid. 2-Phenylacetamide + H2O <=> Phenylacetic acid + Ammonia (R02540, EC 3.5.1.4). Catalysed by amidase: CMV14_03650.

This pathway is Styrene degradation - Rhizorhabdus dicambivorans.
KEGG pathway rdi00643
Class: Metabolism > Xenobiotics biodegradation and metabolism
